Cytoskeleton in muscle cells - Serpula lacrymans
KEGG pathway sla04820
Organism: Serpula lacrymans (Eukaryotes > Fungi > Basidiomycetes > Agaricomycetes)
Derived from the reference map by orthology, which does not show that the pathway is active here.
Only part of this genome's gene assignments is listed here.
Class: Cellular Processes > Cell motility

Genes:
  SERLADRAFT_439455: hypothetical protein [K01490; EC 3.5.4.6]
  SERLADRAFT_354456: hypothetical protein [K01539; EC 7.2.2.13]
  SERLADRAFT_446026: hypothetical protein [K01539; EC 7.2.2.13]
  eno2 (SERLADRAFT_480063): enolase [K01689; EC 4.2.1.11]
  SERLADRAFT_470520: hypothetical protein [K10364]
  SERLADRAFT_348978: F-actin capping protein [K10365]
